One subsystem of Path2Models BMID000000141402, a genome-scale metabolic model of Burkholderia sp. (strain 383): 7 reactions and 27 genes.
The model assigns no subsystems; reactions are grouped by the KEGG pathway of their KEGG reaction, so a group may be only a fragment of its pathway. Arrows are two-way because the pipeline did not curate directions.

reaction | equation | compartment | EC | gene rule | PMID
L-Glutamine amidohydrolase | H2O + L-glutamine zwitterion <-> NH4(+) + L-glutamate | intracellular | 1.4.1.13, 1.4.7.1, 3.5.1.2, 3.5.1.38, 4.3.3.6, 6.3.5.4, 6.3.5.5 | Bcep18194_B0751 or Bcep18194_A5458 or Bcep18194_A5473 or Bcep18194_A6343 or Bcep18194_B0804 or MetaCyc_GHLS_1927_MONOMER or MetaCyc_GHLS_4170_MONOMER or MetaCyc_GHLS_4277_MONOMER or MetaCyc_GHLS_625_MONOMER or MetaCyc_GHLS_1287_MONOMER or MetaCyc_GHLS_1289_MONOMER or MetaCyc_GHLS_6739_MONOMER | -
L-glutamate:NAD+ oxidoreductase (deaminating) | H2O + NAD(+) + L-glutamate <-> H(+) + NADH(2-) + NH4(+) + 2-oxoglutarate | intracellular | 1.4.1.2, 1.4.1.3, 1.4.1.4 | Bcep18194_B1137 or Bcep18194_A3754 or Bcep18194_A3500 or Bcep18194_C6655 or MetaCyc_GHLS_4556_MONOMER | -
L-Glutamate:NADP+ oxidoreductase (deaminating) | H2O + NADP(+) + L-glutamate <-> H(+) + NH4(+) + 2-oxoglutarate + NADPH | intracellular | 1.4.1.13, 1.4.1.2, 1.4.1.3, 1.4.1.4 | Bcep18194_A3754 or Bcep18194_A3500 or Bcep18194_B1137 or Bcep18194_C6655 or MetaCyc_GHLS_625_MONOMER or MetaCyc_GHLS_6739_MONOMER or MetaCyc_GHLS_595_MONOMER | -
D-Glutamine amidohydrolase | NH4(+) + D-glutamate <-> D-glutamine + H2O | intracellular | 3.5.1.2, 3.5.1.35, 3.5.1.38 | Bcep18194_B0751 | -
glutamate racemase | L-glutamate <-> D-glutamate | intracellular | 5.1.1.3 | Bcep18194_A5525 or MetaCyc_GHLS_4090_MONOMER or MetaCyc_GHLS_4091_MONOMER or MetaCyc_GHLS_2403_MONOMER | -
UDP-N-acetylmuramoyl-L-alanine:D-glutamate ligase(ADP-forming) | H(+) + ADP + phosphate + UDP-N-acetylmuramoyl-L-alanyl-D-glutamate(4-) <-> UDP-N-acetylmuramoyl-L-alaninate(3-) + ATP + D-glutamate | intracellular | 6.3.2.9 | Bcep18194_A3643 or MetaCyc_GHLS_483_MONOMER | -
UDP-N-acetylmuramate:L-alanine ligase (ADP-forming) | H(+) + UDP-N-acetylmuramoyl-L-alaninate(3-) + ADP + phosphate <-> ATP + L-alanine zwitterion + UDP-N-acetyl-alpha-D-muramate | intracellular | 6.3.2.8 | Bcep18194_A3646 or MetaCyc_GHLS_486_MONOMER or MetaCyc_GHLS_533_MONOMER | -

Subsystem: D-Glutamine and D-glutamate metabolism